Xylan degradation in Penicillium brasilianum

Class: Glycan degradation. Proteins placed by automatic annotation (unreviewed entries).

Other members. Genes: PMG11_00947 (A0A0F7TGK0), PMG11_02015 (A0A0F7TGW5), PMG11_06548 (A0A0F7TQZ8), PMG11_06602 (A0A0F7TSC4), PMG11_03616 (A0A0F7VAK5), PMG11_04207 (A0A0F7VC16), PMG11_04403 (A0A0F7VCN8), PMG11_04458 (A0A0F7VJA3)
